Xylene degradation - Klebsiella quasipneumoniae
KEGG pathway kqu00622
Organism: Klebsiella quasipneumoniae (Prokaryotes > Bacteria > Enterobacteria > Klebsiella)
Derived from the reference map by orthology, which does not show that the pathway is active here.
Class: Metabolism > Xenobiotics biodegradation and metabolism

Benzoate degradation, benzoate => catechol / methylbenzoate => methylcatechol (module M00551, complete in this genome):
Step 1: Benzoate => (1R,6S)-1,6-Dihydroxycyclohexa-2,4-diene-1-carboxylate. Benzoate + NADH + H+ + Oxygen <=> (1R,6S)-1,6-Dihydroxycyclohexa-2,4-diene-1-carboxylate + NAD+ (R05621, EC 1.14.12.10). Catalysed by benzoate/toluate 1,2-dioxygenase subunit alpha: AVR78_18395; benzoate/toluate 1,2-dioxygenase subunit beta: AVR78_18390; benzoate/toluate 1,2-dioxygenase reductase component: AVR78_18385.
Step 2: (1R,6S)-1,6-Dihydroxycyclohexa-2,4-diene-1-carboxylate => Catechol. (1R,6S)-1,6-Dihydroxycyclohexa-2,4-diene-1-carboxylate + NAD+ <=> Catechol + NADH + CO2 + H+ (R00813, EC 1.3.1.25). Catalysed by dihydroxycyclohexadiene carboxylate dehydrogenase: benD (AVR78_18380).
Step 3: New starting compound: Toluate => cis-1,2-Dihydroxy-4-methylcyclohexa-3,5-diene-1-carboxylate. Toluate + Oxygen + NADH + H+ <=> cis-1,2-Dihydroxy-4-methylcyclohexa-3,5-diene-1-carboxylate + NAD+ (R05290, EC 1.14.12.-). Catalysed by benzoate/toluate 1,2-dioxygenase subunit alpha: AVR78_18395; benzoate/toluate 1,2-dioxygenase subunit beta: AVR78_18390; benzoate/toluate 1,2-dioxygenase reductase component: AVR78_18385.
Step 4: cis-1,2-Dihydroxy-4-methylcyclohexa-3,5-diene-1-carboxylate => 4-Methylcatechol. cis-1,2-Dihydroxy-4-methylcyclohexa-3,5-diene-1-carboxylate + NAD+ <=> 4-Methylcatechol + CO2 + NADH + H+ (R05292, EC 1.3.1.67). Catalysed by dihydroxycyclohexadiene carboxylate dehydrogenase: benD.
Step 5: New starting compound: o-Toluate => 1,2-Dihydroxy-6-methylcyclohexa-3,5-dienecarboxylate. o-Toluate + Oxygen + NADH + H+ <=> 1,2-Dihydroxy-6-methylcyclohexa-3,5-dienecarboxylate + NAD+ (R05428, EC 1.14.12.-). Catalysed by benzoate/toluate 1,2-dioxygenase subunit alpha: AVR78_18395; benzoate/toluate 1,2-dioxygenase subunit beta: AVR78_18390; benzoate/toluate 1,2-dioxygenase reductase component: AVR78_18385.
Step 6: 1,2-Dihydroxy-6-methylcyclohexa-3,5-dienecarboxylate => 2,3-Dihydroxytoluene. 1,2-Dihydroxy-6-methylcyclohexa-3,5-dienecarboxylate + NAD+ <=> 2,3-Dihydroxytoluene + NADH + CO2 + H+ (R05314, EC 1.3.1.68). Catalysed by dihydroxycyclohexadiene carboxylate dehydrogenase: benD.
Step 7: New starting compound: m-Methylbenzoate => 1,6-Dihydroxy-5-methylcyclohexa-2,4-dienecarboxylate. m-Methylbenzoate + NADH + Oxygen + H+ <=> 1,6-Dihydroxy-5-methylcyclohexa-2,4-dienecarboxylate + NAD+ (R05665, EC 1.14.12.-). Catalysed by benzoate/toluate 1,2-dioxygenase subunit alpha: AVR78_18395; benzoate/toluate 1,2-dioxygenase subunit beta: AVR78_18390; benzoate/toluate 1,2-dioxygenase reductase component: AVR78_18385.
Step 8: 1,6-Dihydroxy-5-methylcyclohexa-2,4-dienecarboxylate => 2,3-Dihydroxytoluene. 1,6-Dihydroxy-5-methylcyclohexa-2,4-dienecarboxylate + NAD+ <=> 2,3-Dihydroxytoluene + CO2 + NADH + H+ (R05309, EC 1.3.1.-). Catalysed by dihydroxycyclohexadiene carboxylate dehydrogenase: benD.

Further reactions:
- p-Tolualdehyde => Toluate. p-Tolualdehyde + NADP+ + H2O <=> Toluate + NADPH + H+ (R05289, EC 1.2.1.28). Catalysed by benzaldehyde dehydrogenase (NAD): AVR78_18640.
- 2-Methylbenzaldehyde => o-Toluate. 2-Methylbenzaldehyde + NADP+ + H2O <=> o-Toluate + NADPH + H+ (R05663, EC 1.2.1.28). Catalysed by benzaldehyde dehydrogenase (NAD): AVR78_18640.
- 3-Methylbenzaldehyde => m-Methylbenzoate. 3-Methylbenzaldehyde + NADP+ + H2O <=> m-Methylbenzoate + NADPH + H+ (R05664, EC 1.2.1.28). Catalysed by benzaldehyde dehydrogenase (NAD): AVR78_18640.
- 2-Hydroxy-2,4-pentadienoate => 4-Hydroxy-2-oxopentanoate. 2-Hydroxy-2,4-pentadienoate + H2O <=> 4-Hydroxy-2-oxopentanoate (R02601, EC 4.2.1.80). Catalysed by 2-keto-4-pentenoate hydratase: AVR78_19675.
- 4-Hydroxy-2-oxopentanoate => Pyruvate + Acetaldehyde. Acetaldehyde + Pyruvate <=> 4-Hydroxy-2-oxopentanoate (R00750, EC 4.1.3.39). Catalysed by 4-hydroxy 2-oxovalerate aldolase: AVR78_19665.
- Acetaldehyde <=> Acetyl-CoA. Acetaldehyde + CoA + NAD+ <=> Acetyl-CoA + NADH + H+ (R00228, EC 1.2.1.10). Catalysed by acetaldehyde dehydrogenase: AVR78_19670.
- 2-Hydroxy-5-methyl-cis,cis-muconate <=> 2-Oxo-5-methyl-cis-muconate (R05389, EC 5.3.2.6). Catalysed by 4-oxalocrotonate tautomerase: AVR78_18500, AVR78_19340.
- Toluate => cis-1,2-Dihydroxy-4-methylcyclohexa-3,5-diene-1-carboxylate. Toluate + Oxygen + NADPH + H+ <=> cis-1,2-Dihydroxy-4-methylcyclohexa-3,5-diene-1-carboxylate + NADP+ (R05291, EC 1.14.12.-). Catalysed by benzoate/toluate 1,2-dioxygenase subunit alpha: AVR78_18395; benzoate/toluate 1,2-dioxygenase subunit beta: AVR78_18390; benzoate/toluate 1,2-dioxygenase reductase component: AVR78_18385.
- cis-1,2-Dihydroxy-4-methylcyclohexa-3,5-diene-1-carboxylate => 4-Methylcatechol. cis-1,2-Dihydroxy-4-methylcyclohexa-3,5-diene-1-carboxylate + NADP+ <=> 4-Methylcatechol + CO2 + NADPH + H+ (R05293, EC 1.3.1.67). Catalysed by dihydroxycyclohexadiene carboxylate dehydrogenase: benD.

Compounds on the reference map, across all species:
Pyruvate; Acetyl-CoA; Acetaldehyde; Propanoyl-CoA; Propanal; 2-Hydroxy-2,4-pentadienoate; Toluate; 2,3-Dihydroxytoluene; 4-Hydroxy-2-oxopentanoate; 2-Hydroxy-6-keto-2,4-heptadienoate; p-Cymene; p-Cumic alcohol; 4-Isopropylbenzaldehyde; p-Cumate; cis-2,3-Dihydroxy-2,3-dihydro-p-cumate; 2,3-Dihydroxy-p-cumate; 2-Hydroxy-3-carboxy-6-oxo-7-methylocta-2,4-dienoate; 2-Hydroxy-6-oxo-7-methylocta-2,4-dienoate; 1,6-Dihydroxy-5-methylcyclohexa-2,4-dienecarboxylate; cis-1,2-Dihydroxy-4-methylcyclohexa-3,5-diene-1-carboxylate; 4-Methylcatechol; 1,2-Dihydroxy-6-methylcyclohexa-3,5-dienecarboxylate; p-Xylene; 4-Methylbenzyl alcohol; p-Tolualdehyde; 2-Hydroxy-5-methyl-cis,cis-muconic semialdehyde; 4-Hydroxy-2-oxohexanoic acid; m-Xylene; 3-Methylbenzaldehyde; m-Methylbenzoate; o-Xylene; 2-Methylbenzyl alcohol; 2-Methylbenzaldehyde; o-Toluate; 3-Methylbenzyl alcohol; 2-Hydroxy-5-methyl-cis,cis-muconate; 2-Oxo-5-methyl-cis-muconate; 2-Hydroxy-cis-hex-2,4-dienoate

Modules complete in this genome:
- Benzoate degradation, benzoate => catechol / methylbenzoate => methylcatechol (M00551)

Related pathways:
- Glycolysis / Gluconeogenesis; Citrate cycle (TCA cycle); Toluene degradation; Propanoate metabolism
